(8E,10E)-dodeca-8,10-dienol biosynthesis in Roseitalea porphyridii
Subsystem of Roseitalea-porphyridii (paromita98/RECONSTRUCTION-OF-GENOME-SCALE-METABOLIC-MODEL), a genome-scale metabolic model of Roseitalea porphyridii. It holds 59 reactions and 6 genes.

1. Succinyl-CoA:acetyl-CoA C-acyltransferase (rxn00598_c0), EC 2.3.1.9, 2.3.1.16
   CoA + 3-Oxoadipyl-CoA -> Acetyl-CoA + Succinyl-CoA  (cytosol)

2. acetyl-CoA:propanoyl-CoA 2-C-acetyltransferase (rxn00676_c0), EC 2.3.1.9, 2.3.1.16
   Acetyl-CoA + Propionyl-CoA <-> CoA + 2-Methylacetoacetyl-CoA  (cytosol)

3. butanoyl-CoA:acetyl-CoA C-butanoyltransferase (rxn00874_c0), EC 2.3.1.9, 2.3.1.16
   Acetyl-CoA + Butyryl-CoA <-> CoA + 3-Oxohexanoyl-CoA  (cytosol)

4. (S)-Hydroxyhexanoyl-CoA:NAD+ oxidoreductase (rxn03249_c0), EC 1.1.1.35
   NAD + (S)-Hydroxyhexanoyl-CoA <-> H+ + NADH + 3-Oxohexanoyl-CoA  (cytosol)
   Genes: NZ_CP036532_1_2273788_2271812 or NZ_CP036532_1_379299_381452

5. Octanoyl-CoA:acetyl-CoA C-acyltransferase (rxn02680_c0), EC 2.3.1.9, 2.3.1.16
   Acetyl-CoA + Octanoyl-CoA <-> CoA + 3-Oxodecanoyl-CoA  (cytosol)

6. (S)-Hydroxydecanoyl-CoA:NAD+ oxidoreductase (rxn03244_c0), EC 1.1.1.35
   NAD + (S)-Hydroxydecanoyl-CoA <-> H+ + NADH + 3-Oxodecanoyl-CoA  (cytosol)
   Genes: NZ_CP036532_1_2273788_2271812 or NZ_CP036532_1_379299_381452

7. myristoyl-CoA:acetylCoA C-myristoyltransferase (rxn02804_c0), EC 2.3.1.9, 2.3.1.16
   Acetyl-CoA + Myristoyl-CoA <-> CoA + 3-Oxopalmitoyl-CoA  (cytosol)

8. (S)-3-Hydroxyhexadecanoyl-CoA:NAD+ oxidoreductase (rxn03239_c0), EC 1.1.1.35
   NAD + (S)-3-Hydroxyhexadecanoyl-CoA <-> H+ + NADH + 3-Oxopalmitoyl-CoA  (cytosol)
   Genes: NZ_CP036532_1_2273788_2271812 or NZ_CP036532_1_379299_381452

9. Decanoyl-CoA:acetyl-CoA C-acyltransferase (rxn03243_c0), EC 2.3.1.9, 2.3.1.16
   Acetyl-CoA + Decanoyl-CoA <-> CoA + 3-Oxododecanoyl-CoA  (cytosol)

10. (S)-3-Hydroxydodecanoyl-CoA:NAD+ oxidoreductase (rxn03242_c0), EC 1.1.1.35
   NAD + (S)-3-Hydroxydodecanoyl-CoA <-> H+ + NADH + 3-Oxododecanoyl-CoA  (cytosol)
   Genes: NZ_CP036532_1_2273788_2271812 or NZ_CP036532_1_379299_381452

11. Hexanoyl-CoA:acetyl-CoA C-acyltransferase (rxn03248_c0), EC 2.3.1.9, 2.3.1.16
   Acetyl-CoA + Hexanoyl-CoA <-> CoA + 3-Oxooctanoyl-CoA  (cytosol)

12. (S)-Hydroxyoctanoyl-CoA:NAD+ oxidoreductase (rxn03246_c0), EC 1.1.1.35
   NAD + (S)-Hydroxyoctanoyl-CoA <-> H+ + NADH + 3-Oxooctanoyl-CoA  (cytosol)
   Genes: NZ_CP036532_1_2273788_2271812 or NZ_CP036532_1_379299_381452

13. rxn03796 (rxn03796_c0), EC 2.3.1.9, 2.3.1.16
   CoA + Benzoyl acetyl-CoA <-> H+ + Acetyl-CoA + Benzoyl-CoA  (cytosol)

14. Acyl-CoA:acetyl-CoA C-acyltransferase (rxn05831_c0), EC 2.3.1.9, 2.3.1.16
   Acetyl-CoA + Acyl-CoA <-> CoA + 3-Oxoacyl-CoA  (cytosol)

15. (3S)-3-Hydroxyacyl-CoA:NAD+ oxidoreductase (rxn06037_c0), EC 1.1.1.35
   NAD + (S)-3-Hydroxyacyl-CoA <-> H+ + NADH + 3-Oxoacyl-CoA  (cytosol)
   Genes: NZ_CP036532_1_2273788_2271812 or NZ_CP036532_1_379299_381452

16. Lauroyl-CoA:acetyl-CoA C-acyltransferase (rxn06510_c0), EC 2.3.1.9, 2.3.1.16
   Acetyl-CoA + Lauroyl-CoA <-> CoA + 3-Oxotetradecanoyl-CoA  (cytosol)

17. (S)-3-Hydroxytetradecanoyl-CoA:NAD+ oxidoreductase (rxn06777_c0), EC 1.1.1.35
   H+ + NADH + 3-Oxotetradecanoyl-CoA -> NAD + (S)-3-Hydroxytetradecanoyl-CoA  (cytosol)
   Genes: NZ_CP036532_1_2273788_2271812 or NZ_CP036532_1_379299_381452

18. (S)-3-Hydroxytetradecanoyl-CoA hydro-lyase (rxn03241_c0), EC 4.2.1.17
   (S)-3-Hydroxytetradecanoyl-CoA <-> H2O + (2E)-Tetradecenoyl-CoA  (cytosol)
   Genes: NZ_CP036532_1_2273782_2271833 or NZ_CP036532_1_379266_381437

19. Tetradecanoyl-CoA:(acceptor) 2,3-oxidoreductase (rxn02803_c0), EC 1.3.8.8
   H+ + FAD + Myristoyl-CoA <-> FADH2 + (2E)-Tetradecenoyl-CoA  (cytosol)
   Genes: NZ_CP036532_1_374310_376103 or NZ_CP036532_1_976013_977404

20. rxn07681 (rxn07681_c0), EC 2.3.1.9, 2.3.1.16
   Acetyl-CoA + OPC6-CoA <-> CoA + 3-Oxo-OPC8-CoA  (cytosol)

21. rxn07680 (rxn07680_c0), EC 1.1.1.35
   NAD + 3-Hydroxy-OPC8-CoA <-> H+ + NADH + 3-Oxo-OPC8-CoA  (cytosol)
   Genes: NZ_CP036532_1_2273788_2271812 or NZ_CP036532_1_379299_381452

22. rxn07685 (rxn07685_c0), EC 2.3.1.9, 2.3.1.16
   Acetyl-CoA + OPC4-CoA <-> CoA + 3-Oxo-OPC6-CoA  (cytosol)

23. rxn07684 (rxn07684_c0), EC 1.1.1.35
   NAD + 3-Hydroxy-OPC6-CoA <-> H+ + NADH + 3-Oxo-OPC6-CoA  (cytosol)
   Genes: NZ_CP036532_1_2273788_2271812 or NZ_CP036532_1_379299_381452

24. rxn07689 (rxn07689_c0), EC 2.3.1.9, 2.3.1.16
   Acetyl-CoA + (+)-7-Isojasmonic acid CoA <-> CoA + 3-Oxo-OPC4-CoA  (cytosol)

25. rxn07688 (rxn07688_c0), EC 1.1.1.35
   NAD + 3-Hydroxy-OPC4-CoA <-> H+ + NADH + 3-Oxo-OPC4-CoA  (cytosol)
   Genes: NZ_CP036532_1_2273788_2271812 or NZ_CP036532_1_379299_381452

26. rxn07727 (rxn07727_c0), EC 2.3.1.9, 2.3.1.16
   Acetyl-CoA + (4Z,7Z,10Z,13Z,16Z,19Z)-Docosahexaenoyl-CoA <-> CoA + (6Z,9Z,12Z,15Z,18Z,21Z)-3-Oxotetracosahexa-6,9,12,15,18,21-enoyl-CoA  (cytosol)

27. rxn07726 (rxn07726_c0), EC 1.1.1.35, 1.1.1.211
   NAD + (6Z,9Z,12Z,15Z,18Z,21Z)-3-Hydroxytetracosahexa-6,9,12,15,18,21- enoyl-CoA <-> H+ + NADH + (6Z,9Z,12Z,15Z,18Z,21Z)-3-Oxotetracosahexa-6,9,12,15,18,21-enoyl-CoA  (cytosol)
   Genes: NZ_CP036532_1_2273782_2271833 or NZ_CP036532_1_379266_381437

28. rxn07743 (rxn07743_c0), EC 2.3.1.9, 2.3.1.16
   Acetyl-CoA + (4Z,7Z,10Z,13Z,16Z)-Docosapentaenoyl-CoA <-> CoA + (6Z,9Z,12Z,15Z,18Z)-3-Oxotetracosapenta-6,9,12,15,18-enoyl-CoA  (cytosol)

29. rxn07742 (rxn07742_c0), EC 1.1.1.35, 1.1.1.211
   NAD + (6Z,9Z,12Z,15Z,18Z)-3-Hydroxytetracosapenta-6,9,12,15,18-enoyl-CoA <-> H+ + NADH + (6Z,9Z,12Z,15Z,18Z)-3-Oxotetracosapenta-6,9,12,15,18-enoyl-CoA  (cytosol)
   Genes: NZ_CP036532_1_2273782_2271833 or NZ_CP036532_1_379266_381437

30. 7-methyl-3-oxo-6-octenoyl-CoA:acetyl-CoA C-acyltransferase (rxn07880_c0), EC 2.3.1.9, 2.3.1.16
   CoA + 7-Methyl-3-oxo-6-octenoyl-CoA <-> Acetyl-CoA + 5-Methylhex-4-enoyl-CoA  (cytosol)

31. 3-methylcrotonyl-CoA:acetyl-CoA C-acyltransferase (rxn07884_c0), EC 2.3.1.9, 2.3.1.16
   CoA + 5-Methyl-3-oxo-4-hexenoyl-CoA <-> H+ + Acetyl-CoA + Dimethylacryloyl-CoA  (cytosol)

32. 3-Hydroxyisopentyl-CoA hydro-lyase (rxn02888_c0), EC 4.2.1.17
   3-Hydroxyisovaleryl-CoA <-> H2O + H+ + Dimethylacryloyl-CoA  (cytosol)
   Genes: NZ_CP036532_1_2273782_2271833 or NZ_CP036532_1_379266_381437

33. 3-Hydroxypropionyl-CoA hydro-lyase (rxn02181_c0), EC 4.2.1.17
   3-Hydroxypropanoyl-CoA <-> H2O + Acrylyl-CoA  (cytosol)
   Genes: NZ_CP036532_1_2273782_2271833 or NZ_CP036532_1_379266_381437

34. Octanoyl-CoA:oxygen 2-oxidoreductase (rxn02679_c0), EC 1.3.8.8
   H+ + FAD + Octanoyl-CoA <-> FADH2 + (2E)-Octenoyl-CoA  (cytosol)
   Genes: NZ_CP036532_1_374310_376103 or NZ_CP036532_1_976013_977404

35. (S)-Hydroxyoctanoyl-CoA hydro-lyase (rxn03247_c0), EC 4.2.1.17
   (S)-Hydroxyoctanoyl-CoA <-> H2O + (2E)-Octenoyl-CoA  (cytosol)
   Genes: NZ_CP036532_1_2273782_2271833 or NZ_CP036532_1_379266_381437

36. Lauroyl-CoA:(acceptor) 2,3-oxidoreductase (rxn02720_c0), EC 1.3.8.8
   H+ + FAD + Lauroyl-CoA <-> FADH2 + (2E)-Dodecenoyl-CoA  (cytosol)
   Genes: NZ_CP036532_1_374310_376103 or NZ_CP036532_1_976013_977404

37. (S)-3-Hydroxydodecanoyl-CoA hydro-lyase (rxn02911_c0), EC 4.2.1.17
   (S)-3-Hydroxydodecanoyl-CoA <-> H2O + (2E)-Dodecenoyl-CoA  (cytosol)
   Genes: NZ_CP036532_1_2273782_2271833 or NZ_CP036532_1_379266_381437

38. (2S,3S)-3-Hydroxy-2-methylbutanoyl-CoA hydro-liase (rxn02934_c0), EC 4.2.1.17
   2-methyl-3-hydroxy-butyryl-CoA <-> H2O + Tiglyl-CoA  (cytosol)
   Genes: NZ_CP036532_1_2273782_2271833 or NZ_CP036532_1_379266_381437

39. Enoyl-CoA-hydratase-1 (rxn13450_c0), EC 4.2.1.17
   H2O + H+ + Tiglyl-CoA <-> 3-Hydroxy-2-methyl-butyryl-CoA  (cytosol)
   Genes: NZ_CP036532_1_2273782_2271833 or NZ_CP036532_1_379266_381437

40. (S)-3-Hydroxyisobutyryl-CoA hydro-lyase (rxn02949_c0), EC 4.2.1.17
   H2O + Methacrylyl-CoA <-> (S)-3-Hydroxyisobutyryl-CoA  (cytosol)
   Genes: NZ_CP036532_1_2273782_2271833 or NZ_CP036532_1_379266_381437

41. (S)-3-Hydroxyhexadecanoyl-CoA hydro-lyase (rxn03240_c0), EC 4.2.1.17
   (S)-3-Hydroxyhexadecanoyl-CoA <-> H2O + (2E)-Hexadecenoyl-CoA  (cytosol)
   Genes: NZ_CP036532_1_2273782_2271833 or NZ_CP036532_1_379266_381437

42. (S)-Hydroxydecanoyl-CoA hydro-lyase (rxn03245_c0), EC 4.2.1.17
   (S)-Hydroxydecanoyl-CoA <-> H2O + (2E)-Decenoyl-CoA  (cytosol)
   Genes: NZ_CP036532_1_2273782_2271833 or NZ_CP036532_1_379266_381437

43. Decanoyl-CoA:(acceptor) 2,3-oxidoreductase (rxn03253_c0), EC 1.3.8.8
   H+ + FAD + Decanoyl-CoA <-> FADH2 + (2E)-Decenoyl-CoA  (cytosol)
   Genes: NZ_CP036532_1_374310_376103 or NZ_CP036532_1_976013_977404

44. (S)-Hydroxyhexanoyl-CoA hydro-lyase (rxn03250_c0), EC 4.2.1.17
   (S)-Hydroxyhexanoyl-CoA <-> H2O + (2E)-Hexenoyl-CoA  (cytosol)
   Genes: NZ_CP036532_1_2273782_2271833 or NZ_CP036532_1_379266_381437

45. Hexanoyl-CoA:(acceptor) 2,3-oxidoreductase (rxn03251_c0), EC 1.3.8.8
   H+ + FAD + Hexanoyl-CoA <-> FADH2 + (2E)-Hexenoyl-CoA  (cytosol)
   Genes: NZ_CP036532_1_374310_376103 or NZ_CP036532_1_976013_977404

46. acetyl-CoA C-acyltransferase, putative / 3-ketoacyl-CoA thiolase, putative (rxn03288_c0), EC 2.3.1.9, 2.3.1.16
   CoA + 3alpha,7alpha-Dihydroxy-5beta-24-oxocholestanoyl-CoA -> Propionyl-CoA + Chenodeoxyglycocholoyl-CoA  (cytosol)

47. cis-2-Methyl-5-isopropylhexa-2,5-dienoyl-CoA hydro-lyase (rxn04274_c0), EC 4.2.1.17
   H2O + cis-2-Methyl-5-isopropylhexa-2,5-dienoyl-CoA <-> 3-Hydroxy-2,6-dimethyl-5-methylene-heptanoyl-CoA  (cytosol)
   Genes: NZ_CP036532_1_2273782_2271833 or NZ_CP036532_1_379266_381437

48. trans-2-Methyl-5-isopropylhexa-2,5-dienoyl-CoA hydro-lyase (rxn04275_c0), EC 4.2.1.17
   H2O + trans-2-Methyl-5-isopropylhexa-2,5-dienoyl-CoA <-> 3-Hydroxy-2,6-dimethyl-5-methylene-heptanoyl-CoA  (cytosol)
   Genes: NZ_CP036532_1_2273782_2271833 or NZ_CP036532_1_379266_381437

49. (3S)-3-hydroxyacyl-CoA hydro-lyase (rxn04751_c0), EC 4.2.1.17
   H2O + 5-Carboxy-2-pentenoyl-CoA <-> H+ + (3S)-3-Hydroxyadipyl-CoA  (cytosol)
   Genes: NZ_CP036532_1_2273782_2271833 or NZ_CP036532_1_379266_381437

50. (3S)-3-Hydroxyacyl-CoA hydro-lyase (rxn06216_c0), EC 4.2.1.17
   (S)-3-Hydroxyacyl-CoA <-> H2O + trans-2-Enoyl-CoA  (cytosol)
   Genes: NZ_CP036532_1_2273782_2271833 or NZ_CP036532_1_379266_381437

51. (3R)-3-Hydroxyacyl-CoA hydro-lyase (rxn06347_c0), EC 4.2.1.17
   (R)-3-Hydroxyacyl-CoA <-> H2O + cis-2,3-Dehydroacyl-CoA  (cytosol)
   Genes: NZ_CP036532_1_2273782_2271833 or NZ_CP036532_1_379266_381437

52. rxn07679 (rxn07679_c0), EC 4.2.1.17
   3-Hydroxy-OPC8-CoA <-> H2O + trans-2-Enoyl-OPC8-CoA  (cytosol)
   Genes: NZ_CP036532_1_2273782_2271833 or NZ_CP036532_1_379266_381437

53. rxn07683 (rxn07683_c0), EC 4.2.1.17
   3-Hydroxy-OPC6-CoA <-> H2O + trans-2-Enoyl-OPC6-CoA  (cytosol)
   Genes: NZ_CP036532_1_2273782_2271833 or NZ_CP036532_1_379266_381437

54. rxn07687 (rxn07687_c0), EC 4.2.1.17
   3-Hydroxy-OPC4-CoA <-> H2O + trans-2-Enoyl-OPC4-CoA  (cytosol)
   Genes: NZ_CP036532_1_2273782_2271833 or NZ_CP036532_1_379266_381437

55. 3-hydroxy-5-methylhex-4-enoyl-CoA hydro-lyase (rxn07882_c0), EC 4.2.1.17
   H2O + (2E)-5-Methylhexa-2,4-dienoyl-CoA <-> 3-Hydroxy-5-methylhex-4-enoyl-CoA  (cytosol)
   Genes: NZ_CP036532_1_2273782_2271833 or NZ_CP036532_1_379266_381437

56. 3-hydroxyacyl-CoA dehydratase (3-hydroxyoctadecanoyl-CoA) (rxn08413_c0), EC 4.2.1.17
   (S)-3-Hydroxyoctadecanoyl-CoA <-> H2O + (2E)-Octadecenoyl-CoA  (cytosol)
   Genes: NZ_CP036532_1_2273782_2271833 or NZ_CP036532_1_379266_381437

57. 3-ketoacyl-CoA thiolase (rxn08767_c0), EC 2.3.1.9, 2.3.1.16
   CoA + 3-Oxostearoyl-CoA -> H+ + Acetyl-CoA + Palmitoyl-CoA  (cytosol)

58. Palmitoyl-CoA:oxygen 2-oxidoreductase (rxn00946_c0), EC 1.3.8.8
   H+ + FAD + Palmitoyl-CoA -> FADH2 + (2E)-Hexadecenoyl-CoA  (cytosol)
   Genes: NZ_CP036532_1_374310_376103 or NZ_CP036532_1_976013_977404

59. Enoyl-CoA hydratase (rxn11152_c0), EC 4.2.1.17
   H2O + H+ + Methacrylyl-CoA <-> 3-Hydroxyisobutyryl-CoA  (cytosol)
   Genes: NZ_CP036532_1_2273782_2271833 or NZ_CP036532_1_379266_381437